D-ribose degradation in Fermentimonas caenicola

Class: Carbohydrate metabolism. Proteins placed by automatic annotation (unreviewed entries).

Sub-pathway: D-ribose 5-phosphate from beta-D-ribopyranose
Step 2 of 2: ribokinase (EC 2.7.1.15). Genes: rbsK (ING2E5B_0097, A0A098BXH2)
  D-ribose + ATP = D-ribose 5-phosphate + ADP + H(+) [RHEA:13697]
